Organism: Aeromicrobium chenweiae. Proteins placed by automatic annotation (unreviewed entries).

Sub-pathway: L-glutamate 5-semialdehyde from L-glutamate
Step 1 of 2: glutamate 5-kinase (EC 2.7.2.11). Genes: proB (C3E78_05660, A0A2S0WKD6)
  L-glutamate + ATP = L-glutamyl 5-phosphate + ADP [RHEA:14877]
Step 2 of 2: glutamate-5-semialdehyde dehydrogenase (EC 1.2.1.41). Genes: proA (C3E78_05665, A0A2S0WK72)
  L-glutamate 5-semialdehyde + phosphate + NADP(+) = L-glutamyl 5-phosphate + NADPH + H(+) [RHEA:19541]

Sub-pathway: L-proline from L-glutamate 5-semialdehyde
Step 1 of 1: pyrroline-5-carboxylate reductase (EC 1.5.1.2). Genes: proC (C3E78_15830, A0A2S0WQG5)
  L-proline + NADP(+) = (S)-1-pyrroline-5-carboxylate + NADPH + 2 H(+) [RHEA:14109]
  L-proline + NAD(+) = (S)-1-pyrroline-5-carboxylate + NADH + 2 H(+) [RHEA:14105]

Not placed at a step:
Other members. Genes: rocD (C3E78_09725, A0A2S0WS21)

Pathway: L-proline biosynthesis (amino-acid biosynthesis) in Aeromicrobium chenweiae.
